5-phospho-alpha-D-ribose 1-diphosphate biosynthesis in Acetatifactor muris

Class: Metabolic intermediate biosynthesis. Proteins placed by automatic annotation (unreviewed entries).

Member: phosphopentomutase (EC 5.4.2.7). Genes: deoB (AMURIS_01570, A0A2K4ZEH5)
  alpha-D-ribose 1-phosphate = D-ribose 5-phosphate [RHEA:18793]
  2-deoxy-alpha-D-ribose 1-phosphate = 2-deoxy-D-ribose 5-phosphate [RHEA:27658]
